Glycine Biosynthesis (SMP0390402)

Organism: Escherichia coli (strain B / BL21-DE3)
Category: Metabolite Pathway / Metabolic
Propagated by homology from SMP0000828

Summary:
Glycine biosynthesis is dependent on L-serine. L-serine is enters the cell through transporters (serine / threonine:H+ symporter TdcC, serine/threonine: Na symporter , serine:H+ symporter SdaC) and then proceeds through reversible reaction with a tetrahydrofolic acid through a serine hydroxymethyltransferase enzyme in order to produce glycine, 5,10-methylene tetrahydrofolate and water. 5,10-methylene tetrahydrofolate is a major source of one-carbon units used in other metabolic pathways.

Proteins:
Transport protein; Serine transporter; Threonine/serine transporter tdcC

Genes in the diagram:
dctA, ECBD_0932, tdcC, gcvP

Compounds and other labels in the diagram:
5,10-Methylene-THF; Glycine; Hydrogen Ion; L-Serine; Sodium; Tetrahydrofolic acid; Water